One subsystem of 1769779.3 (emmamglass/ProbioticsAndWomensHealth), a genome-scale metabolic model of Microbulbifer aggregans: 14 reactions and 14 genes.
The model file names no subsystems; reactions are grouped by the subsystem or pathway that their identifiers have in BiGG, VMH, KEGG or MetaCyc, so a group may be only a fragment of its pathway.
Identifiers like tmr:Tmar_0918 are KEGG genes, often of other species, which seem to stand in for this genome's matching genes.

1. 10-Formyltetrahydrofolate:L-methionyl-tRNA N-formyltransferase, EC 2.1.2.9
   L-Methionyl-tRNA + 10-Formyltetrahydrofolate <-> N-Formylmethionyl-tRNA + H+ + Tetrahydrofolate  (cytosol)
   Genes: tmr:Tmar_0918 or haxi:HAALTHF_00280n or mms:mma_0748 or micc:AUP74_00924

2. 5,6,7,8-Tetrahydrofolate:Nadp+ Oxidoreductase, EC 1.5.1.3
   Folate + 2 NADPH + 2 H+ <-> 2 NADP + Tetrahydrofolate  (cytosol)
   Genes: this:HZT40_08735 or micc:AUP74_00471

3. 5,6,7,8-tetrahydrofolate:NADP+ oxidoreductase, EC 1.5.1.3
   NADP + Tetrahydrofolate <-> NADPH + H+ + Dihydrofolate  (cytosol)
   Genes: this:HZT40_08735 or micc:AUP74_00471

4. Dihydrofolate:NAD+ oxidoreductase, EC 1.5.1.3
   NAD + Dihydrofolate <-> NADH + H+ + Folate  (cytosol)
   Genes: this:HZT40_08735 or micc:AUP74_00471

5. 5,6,7,8-Tetrahydrofolate:NAD+ oxidoreductase, EC 1.5.1.3
   2 NAD + Tetrahydrofolate <-> 2 NADH + 2 H+ + Folate  (cytosol)
   Genes: this:HZT40_08735 or micc:AUP74_00471

6. Dihydrofolate:NADP+ oxidoreductase, EC 1.5.1.3
   NADP + Dihydrofolate <-> NADPH + H+ + Folate  (cytosol)
   Genes: this:HZT40_08735 or micc:AUP74_00471

7. 5,6,7,8-Tetrahydrofolate:NAD+ oxidoreductase, EC 1.5.1.3
   NADH + H+ + Dihydrofolate <-> NAD + Tetrahydrofolate  (cytosol)
   Genes: this:HZT40_08735 or micc:AUP74_00471

8. N2-Formyl-N1-(5-phospho-D-ribosyl)glycinamide formyltransferase, EC 2.1.2.2
   N-Formyl-GAR + 2 H+ + Tetrahydrofolate <-> H2O + 5-10-Methenyltetrahydrofolate + GAR  (cytosol)
   Genes: micc:AUP74_02451 or micc:AUP74_01981

9. Methenyltetrahydrofolate Cyclohydrolase, EC 3.5.4.9
   H+ + 10-Formyltetrahydrofolate <-> H2O + 5-10-Methenyltetrahydrofolate  (cytosol)
   Genes: micc:AUP74_02348

10. Methylenetetrahydrofolate Dehydrogenase (Nadp+), EC 1.5.1.5
   NADPH + 5-10-Methenyltetrahydrofolate <-> NADP + 5-10-Methylenetetrahydrofolate  (cytosol)
   Genes: micc:AUP74_02348

11. 5-Methyltetrahydrofolate:Nad+ Oxidoreductase, EC 1.5.1.20
   NADH + H+ + 5-10-Methylenetetrahydrofolate <-> 5-Methyltetrahydrofolate + NAD  (cytosol)
   Genes: bbar:RHAL1_02630 or micc:AUP74_00606

12. 5,10-methylenetetrahydrofolate reductase (FADH)-(NADP), EC 1.5.1.20
   NADPH + H+ + 5-10-Methylenetetrahydrofolate <-> NADP + 5-Methyltetrahydrofolate  (cytosol)
   Genes: bbar:RHAL1_02630 or micc:AUP74_00606

13. 5-Formyltetrahydrofolate Cyclo-Ligase, EC 6.3.3.2
   5-Formyltetrahydrofolate + ATP -> 5-10-Methenyltetrahydrofolate + ADP + Phosphate  (cytosol)
   Genes: micc:AUP74_00496

14. RXN-6321, EC 2.1.2.10
   H+ + 5-Formyltetrahydrofolate -> H2O + 5-10-Methenyltetrahydrofolate  (cytosol)
   Genes: micc:AUP74_00484 or msd:MYSTI_06963

Genes: tmr:Tmar_0918, haxi:HAALTHF_00280n, mms:mma_0748, micc:AUP74_00924, micc:AUP74_00496, this:HZT40_08735, micc:AUP74_00471, bbar:RHAL1_02630, micc:AUP74_00606, micc:AUP74_02451, micc:AUP74_01981, micc:AUP74_00484, msd:MYSTI_06963, micc:AUP74_02348

Subsystem: One carbon pool by folate